phosphatidylcholine biosynthesis I

Organism: Setaria italica
Source: SetariaCyc table of 20230103 (computationally predicted pathway/genome database)

Reaction steps:
1. choline + ATP => H+ + phosphocholine + ADP (EC 2.7.1.32; CHOLINE-KINASE-RXN)
   enzyme: choline kinase, encoded by Seita.5G296300
2. H+ + phosphocholine + CTP => CDP-choline + diphosphate (EC 2.7.7.15; 2.7.7.15-RXN)
   enzyme: CTP:phosphocholine cytidylyltransferase, encoded by Seita.9G306400, Seita.1G069900, Seita.6G051900
3. a 1,2-diacyl-sn-glycerol + CDP-choline => a phosphatidylcholine + CMP + H+ (EC 2.7.8.2; RXN-5781)
   enzyme: diacylglycerol cholinephosphotransferase, encoded by Seita.1G110800, Seita.7G024600, Seita.4G086600, Seita.4G221100

Genes (8): Seita.5G296300, Seita.9G306400, Seita.1G069900, Seita.6G051900, Seita.1G110800, Seita.7G024600, Seita.4G086600, Seita.4G221100

Identifier: PWY3O-450
Synonyms: CDP-choline pathway; Kennedy pathway
Pathway class: Phosphatidylcholine Biosynthesis
Evidence in the reference record: author statement, computational
References: PMID 16807089

Summary (from the reference record of this pathway):
General Background Phosphatidylcholine is one of the major constituents of membrane phospholipids in eukaryotes (see superpathway of phospholipid biosynthesis II (plants)). It is also present in the membranes of some bacteria. The phosphatidylcholine biosynthetic pathways vary among different organisms. At least four alternative routes have been reported in plants (see 1-4 below, [PMID 16666397, 16666464, 11115895, 7998981, 15147879]). Additional routes were reported in animals and yeast (see 1 and 5 below, [PMID 438165, 16246068] and reviewed in [PMID 18204095, 17010666]) and bacteria (see 1, 5 and 6 below, [PMID 10858449, 14756787] and reviewed in [PMID 14663079, 20656373]). 1) The first pathway (depicted here) is a branch of the Kennedy pathway for the de novo biosynthesis of phosphatidylethanolamine (a phosphatidylethanolamine) and phosphatidylcholine (a phosphatidylcholine) in eukaryotes (reviewed in [PMID 20503434]) (see also phosphatidylethanolamine biosynthesis II). 2) The second pathway (phosphatidylcholine biosynthesis II) depends on three consecutive N-methylation steps that are carried out on phospho-bases, phosphoethanolamine, phospho-N-methylethanolamine, and phospho-N-dimethylethanolamine. 3) The third pathway (phosphatidylcholine biosynthesis III) depends on an initial N-methylation with phospho-base phosphoethanolamine, and followed by two downstream N-methylations on phosphatidyl-bases, phosphatidyl-N-methylethanolamine and phosphatidyl-N-dimethylethanolamine. In plants, phosphatidyl-N-methylethanolamine is believed to be derived from CDP-methylethanolamine, whereas in animals, it is a direct methylation product from phosphatidylethanolamine [PMID 438165]. 4) The fourth pathway (phosphatidylcholine biosynthesis IV) depends on two N-methylations with phospho-base phosphoethanolamine and phospho-N-methylethanolamine, followed by a downstream N-methylation on phosphatidyl-base phosphatidyl-N-dimethylethanolamine. 5) The fifth pathway (phosphatidylcholine biosynthesis V) depends on the direct conversion of the phosphatidyl-base phosphatidylethanolamine to phosphatidylcholine by successive methylations. 6) The sixth pathway (phosphatidylcholine biosynthesis VI) involves a one-step direct condensation of choline with CDP-diacylglycerol to form phosphatidylcholine by the bacterial enzyme phosphatidylcholine synthase (EC 2.7.8.24). About This Pathway This pathway depends on choline kinase and on the availability of choline. Animals obtain choline, an essential nutrient, primarily from the diet. They can also produce choline by conversion of phosphatidylethanolamine to phosphatidylcholine (see 5 above) followed by catabolism of phosphatidylcholine to choline (see pathway phospholipases) (reviewed in [PMID 18204095]). The yeast Saccharomyces cerevisiae also utilizes the pathway shown here, although the methylation pathway shown in phosphatidylcholine biosynthesis V is its primary pathway. In the pathway shown here, either exogenous choline is taken up by active transport, or endogenous choline can be obtained from phosphatidylcholine turnover (reviewed in [PMID 17010666, 16246068]). It is generally accepted that plants produce phosphatidylcholine via a mixed CDP-choline and methylation pathway (in [PMID 15147879]) (see pathway superpathway of phosphatidylcholine biosynthesis). Choline kinase activity has been reported from a number of plants such as Arabidopsis [PMID 15147879], soybean [PMID 8934624] and castor bean [PMID 2925673]. In Arabidopsis, this pathway is significant when the plants are under salt stress [PMID 2925673]. In addition, this pathway has been identified in the bacterium Treponema denticola [PMID 14756787].
